A KEGG organism pathway
Organism: Buceros rhinoceros silvestris (rhinoceros hornbill) (Eukaryotes > Animals > Birds > other Telluraves)
Genes are placed on KEGG's reference pathway by orthology. The organism may not use every step.

Reaction sequence 1
(1) Choline => Choline phosphate. ATP + Choline <=> ADP + Choline phosphate (R01021, EC 2.7.1.32). Catalysed by choline/ethanolamine kinase: 104498172.
(2) Choline phosphate => CDP-choline. CTP + Choline phosphate <=> Diphosphate + CDP-choline (R01890, EC 2.7.7.15). Catalysed by choline-phosphate cytidylyltransferase: PCYT1B (104496576), PCYT1A (104498837).
(3) CDP-choline => Phosphatidylcholine. CDP-choline + 1,2-Diacyl-sn-glycerol <=> CMP + Phosphatidylcholine (R01321, EC 2.7.8.2). Catalysed by diacylglycerol cholinephosphotransferase: CHPT1 (104501222); choline/ethanolamine phosphotransferase: 104501337.

Reaction sequence 2
(1) Phosphatidylethanolamine => Phosphatidyl-N-methylethanolamine. S-Adenosyl-L-methionine + Phosphatidylethanolamine <=> S-Adenosyl-L-homocysteine + Phosphatidyl-N-methylethanolamine (R02056, EC 2.1.1.17). Catalysed by phosphatidylethanolamine/phosphatidyl-N-methylethanolamine N-methyltransferase: PEMT (104500106).
(2) Phosphatidyl-N-methylethanolamine => Phosphatidyl-N-dimethylethanolamine. S-Adenosyl-L-methionine + Phosphatidyl-N-methylethanolamine <=> S-Adenosyl-L-homocysteine + Phosphatidyl-N-dimethylethanolamine (R03424, EC 2.1.1.71). Catalysed by phosphatidylethanolamine/phosphatidyl-N-methylethanolamine N-methyltransferase: PEMT.
(3) Phosphatidyl-N-dimethylethanolamine => Phosphatidylcholine. S-Adenosyl-L-methionine + Phosphatidyl-N-dimethylethanolamine <=> S-Adenosyl-L-homocysteine + Phosphatidylcholine (R01320, EC 2.1.1.71). Catalysed by phosphatidylethanolamine/phosphatidyl-N-methylethanolamine N-methyltransferase: PEMT.

Reaction sequence 3
(1) Ethanolamine => Ethanolamine phosphate. ATP + Ethanolamine <=> ADP + Ethanolamine phosphate (R01468, EC 2.7.1.82). Catalysed by ethanolamine kinase: ETNK1 (104489227), ETNK2 (104500231); choline/ethanolamine kinase: 104498172.
(2) Ethanolamine phosphate => CDP-ethanolamine. CTP + Ethanolamine phosphate <=> Diphosphate + CDP-ethanolamine (R02038, EC 2.7.7.14). Catalysed by ethanolamine-phosphate cytidylyltransferase: PCYT2 (104501747).
(3) CDP-ethanolamine => Phosphatidylethanolamine. CDP-ethanolamine + 1,2-Diacyl-sn-glycerol <=> CMP + Phosphatidylethanolamine (R02057, EC 2.7.8.1). Catalysed by ethanolaminephosphotransferase: SELENOI (104491405), 104497303; choline/ethanolamine phosphotransferase: 104501337.

Reaction sequence 4 (genes listed for only part of it)
(1) Phosphatidate => CDP-diacylglycerol. CTP + Phosphatidate <=> Diphosphate + CDP-diacylglycerol (R01799, EC 2.7.7.41). Catalysed by phosphatidate cytidylyltransferase: 104499492.
(2) CDP-diacylglycerol => Phosphatidylserine. Reaction R01800. No gene is listed for this step.
(3) Phosphatidylserine => Phosphatidylethanolamine. Phosphatidylserine <=> Phosphatidylethanolamine + CO2 (R02055, EC 4.1.1.65). Catalysed by phosphatidylserine decarboxylase: PISD (104498548).

Further reactions
  Choline => Acetylcholine. Acetyl-CoA + Choline <=> CoA + Acetylcholine (R01023, EC 2.3.1.6). Catalysed by choline O-acetyltransferase: CHAT (104497819).
  Choline phosphate => Choline. Choline phosphate + H2O <=> Choline + Orthophosphate (R06871, EC 3.1.3.75). Catalysed by phosphoethanolamine/phosphocholine phosphatase: PHOSPHO1 (104489166).
  Phosphatidylcholine => Phosphatidate. Phosphatidylcholine + H2O <=> Phosphatidate + Choline (R01310, EC 3.1.4.4). Catalysed by phospholipase D1/2: PLD1 (104494774); phospholipase D3/4: 104489051.
  Phosphatidate => 1,2-Diacyl-sn-glycerol. Phosphatidate + H2O <=> 1,2-Diacyl-sn-glycerol + Orthophosphate (R02239, EC 3.1.3.4). Catalysed by phospholipid phosphatase: PLPP3 (104492840), PLPP2 (104494146), PLPP1 (104501375); phosphatidate phosphatase LPIN: LPIN1 (104492017), LPIN3 (104496305), LPIN2 (104500140); diacylglycerol diphosphate phosphatase / phosphatidate phosphatase: PLPP4 (104496326), PLPP5 (104498675).
  1,2-Diacyl-sn-glycerol => Phosphatidate. ATP + 1,2-Diacyl-sn-glycerol <=> ADP + Phosphatidate (R02240, EC 2.7.1.107). Catalysed by diacylglycerol kinase (ATP): DGKE (104490235), DGKI (104495002), DGKD (104498002), 104498561, DGKZ (104499188), 104500390.
  Phosphatidylcholine => 1-Acyl-sn-glycero-3-phosphocholine. Phosphatidylcholine + H2O <=> 1-Acyl-sn-glycero-3-phosphocholine + Fatty acid (R01315, EC 3.1.1.4). Catalysed by secretory phospholipase A2: PLA2G12A (104487937), PLA2G2A (104489064), 104490181, PLA2G10 (104493091), PLA2G12B (104501180), PLA2G1B (104501674); phospholipase B1, membrane-associated: PLB1 (104498569); cytosolic phospholipase A2: PLA2G4B (104490921), 104491246, 104491247, 104493601, 104493602, PLA2G4F (104497939), 104498900, PLA2G4A (104501843), 104502198; calcium-independent phospholipase A2: PLA2G6 (104498318).
  1-Acyl-sn-glycero-3-phosphocholine => Phosphatidylcholine. Acyl-CoA + 1-Acyl-sn-glycero-3-phosphocholine <=> CoA + Phosphatidylcholine (R01318, EC 2.3.1.23). Catalysed by lysophosphatidylcholine acyltransferase / lyso-PAF acetyltransferase: LPCAT2 (104490909), LPCAT1 (104498598); lysophospholipid acyltransferase 5: LPCAT3 (104491855).
  Phosphatidylcholine => 1-Acyl-sn-glycero-3-phosphocholine. Phosphatidylcholine + Sterol <=> 1-Acyl-sn-glycero-3-phosphocholine + Steryl ester (R02114, EC 2.3.1.43). Catalysed by lecithin-cholesterol acyltransferase: LCAT (104491754).
  1-Acyl-sn-glycero-3-phosphocholine => sn-Glycero-3-phosphocholine. 1-Acyl-sn-glycero-3-phosphocholine + H2O <=> sn-Glycero-3-phosphocholine + Fatty acid (R02746, EC 3.1.1.5). Catalysed by lysophospholipase I: LYPLA1 (104498415); lysophospholipase III: PLA2G15 (104496471); phospholipase B1, membrane-associated: PLB1.
  sn-Glycero-3-phosphocholine => sn-Glycerol 3-phosphate + Choline. sn-Glycero-3-phosphocholine + H2O <=> Choline + sn-Glycerol 3-phosphate (R01030, EC 3.1.4.2). Catalysed by glycerophosphocholine phosphodiesterase GPCPD1: GPCPD1 (104502301).
  sn-Glycerol 3-phosphate <=> Glycerone phosphate. sn-Glycerol 3-phosphate + NAD+ <=> Glycerone phosphate + NADH + H+ (R00842, EC 1.1.1.8). Catalysed by glycerol-3-phosphate dehydrogenase (NAD+): GPD1 (104501599).
  Glycerone phosphate => Acylglycerone phosphate. Acyl-CoA + Glycerone phosphate <=> CoA + Acylglycerone phosphate (R01013, EC 2.3.1.42). Catalysed by glyceronephosphate O-acyltransferase: GNPAT (104498311).
  1-Acyl-sn-glycerol 3-phosphate => Phosphatidate. Phosphatidate + CoA <=> 1-Acyl-sn-glycerol 3-phosphate + Acyl-CoA (R02241, EC 2.3.1.51). Catalysed by lysophosphatidate acyltransferase: 104491191, AGPAT2 (104496855), AGPAT1 (104501613); lysocardiolipin and lysophospholipid acyltransferase: LCLAT1 (104495384); lysophospholipid acyltransferase 1/2: MBOAT2 (104490634), MBOAT1 (104497319); lysophosphatidic acid acyltransferase / lysophosphatidylinositol acyltransferase: AGPAT3 (104493449), AGPAT4 (104496960); lysophosphatidiate acyltransferase: AGPAT5 (104497386).
  sn-Glycerol 3-phosphate <=> Glycerone phosphate. sn-Glycerol 3-phosphate + FAD <=> Glycerone phosphate + FADH2 (R00848, EC 1.1.5.3). Catalysed by glycerol-3-phosphate dehydrogenase: GPD2 (104497001).
  sn-Glycerol 3-phosphate => 1-Acyl-sn-glycerol 3-phosphate. sn-Glycerol 3-phosphate + Acyl-CoA <=> 1-Acyl-sn-glycerol 3-phosphate + CoA (R00851, EC 2.3.1.15). Catalysed by glycerol-3-phosphate O-acyltransferase 1/2: GPAM (104493929); glycerol-3-phosphate O-acyltransferase 3/4: 104492396, 104501466, GPAT4 (104502314).
  Phosphatidylcholine => Phosphatidylserine. Phosphatidylcholine + L-Serine <=> Phosphatidylserine + Choline (R07377). Catalysed by phosphatidylserine synthase 1: PTDSS1 (104496545).
  Phosphatidylserine => 2-Acyl-sn-glycero-3-phosphoserine. Phosphatidylserine + H2O <=> 2-Acyl-sn-glycero-3-phosphoserine + Fatty acid (R04034, EC 3.1.1.111). Catalysed by phosphatidylserine sn-1 acylhydrolase: PLA1A (104499245).
  2-Acyl-sn-glycero-3-phosphocholine => sn-Glycero-3-phosphocholine. 2-Acyl-sn-glycero-3-phosphocholine + H2O <=> sn-Glycero-3-phosphocholine + Fatty acid (R02747, EC 3.1.1.5). Catalysed by lysophospholipase II: 104497880; phospholipase B1, membrane-associated: PLB1.
  Phosphatidylethanolamine => Phosphatidate. Phosphatidylethanolamine + H2O <=> Ethanolamine + Phosphatidate (R02051, EC 3.1.4.4). Catalysed by phospholipase D1/2: PLD1; phospholipase D3/4: 104489051.
  Phosphatidylethanolamine => Ethanolamine phosphate + 1,2-Diacyl-sn-glycerol. Phosphatidylethanolamine + H2O <=> 1,2-Diacyl-sn-glycerol + Ethanolamine phosphate (R02052, EC 3.1.4.62). Catalysed by sphingomyelin synthase / ceramide phosphoethanolamine synthase / phosphatidylethanolamine phospholipase C: SGMS2 (104499641); ceramide phosphoethanolamine synthase / phosphatidylethanolamine phospholipase C: SAMD8 (104492108).
  Ethanolamine phosphate => Acetaldehyde. Ethanolamine phosphate + H2O <=> Acetaldehyde + Ammonia + Orthophosphate (R00748, EC 4.2.3.2). Catalysed by ethanolamine-phosphate phospho-lyase: ETNPPL (104501921).
  Ethanolamine phosphate => Ethanolamine. Ethanolamine phosphate + H2O <=> Ethanolamine + Orthophosphate (R06870, EC 3.1.3.75). Catalysed by phosphoethanolamine/phosphocholine phosphatase: PHOSPHO1.
  Phosphatidylethanolamine => 1-Acyl-sn-glycero-3-phosphoethanolamine. Phosphatidylethanolamine + H2O <=> 1-Acyl-sn-glycero-3-phosphoethanolamine + Fatty acid (R02053, EC 3.1.1.4). Catalysed by secretory phospholipase A2: PLA2G12A, PLA2G2A, 104490181, PLA2G10, PLA2G12B, PLA2G1B; phospholipase B1, membrane-associated: PLB1; cytosolic phospholipase A2: PLA2G4B, 104491246, 104491247, 104493601, 104493602, PLA2G4F, 104498900, PLA2G4A, 104502198; calcium-independent phospholipase A2: PLA2G6.
  1-Acyl-sn-glycero-3-phosphoethanolamine => sn-Glycero-3-phosphoethanolamine. 1-Acyl-sn-glycero-3-phosphoethanolamine + H2O <=> Fatty acid + sn-Glycero-3-phosphoethanolamine (R03416, EC 3.1.1.5). Catalysed by lysophospholipase I: LYPLA1; phospholipase B1, membrane-associated: PLB1.
  sn-Glycero-3-phosphoethanolamine => Ethanolamine + sn-Glycerol 3-phosphate. sn-Glycero-3-phosphoethanolamine + H2O <=> Ethanolamine + sn-Glycerol 3-phosphate (R01470, EC 3.1.4.2). Catalysed by glycerophosphocholine phosphodiesterase GPCPD1: GPCPD1.
  1-Acyl-sn-glycero-3-phosphoethanolamine => Phosphatidylethanolamine. Phosphatidylethanolamine + CoA <=> 1-Acyl-sn-glycero-3-phosphoethanolamine + Acyl-CoA (R04480, EC 2.3.1.23). Catalysed by lysophospholipid acyltransferase 5: LPCAT3; lysophospholipid acyltransferase 1/2: MBOAT2, MBOAT1.
  2-Acyl-sn-glycero-3-phosphoethanolamine => sn-Glycero-3-phosphoethanolamine. 2-Acyl-sn-glycero-3-phosphoethanolamine + H2O <=> Fatty acid + sn-Glycero-3-phosphoethanolamine (R03417, EC 3.1.1.5). Catalysed by lysophospholipase II: 104497880; phospholipase B1, membrane-associated: PLB1.
  Phosphatidylethanolamine => Phosphatidylserine. Phosphatidylethanolamine + L-Serine <=> Phosphatidylserine + Ethanolamine (R07376, EC 2.7.8.29). Catalysed by phosphatidylserine synthase 2: PTDSS2 (104495082).
  CDP-diacylglycerol => Phosphatidylglycerophosphate. CDP-diacylglycerol + sn-Glycerol 3-phosphate <=> CMP + Phosphatidylglycerophosphate (R01801, EC 2.7.8.5). Catalysed by CDP-diacylglycerol---glycerol-3-phosphate 3-phosphatidyltransferase: PGS1 (104497854).
  CDP-diacylglycerol + Phosphatidylglycerol => Cardiolipin. Phosphatidylglycerol + CDP-diacylglycerol <=> Cardiolipin + CMP (R02030, EC 2.7.8.41). Catalysed by cardiolipin synthase (CMP-forming): CRLS1 (104501949).
  Monolysocardiolipin => Cardiolipin. Acyl-CoA + Monolysocardiolipin <=> CoA + Cardiolipin (R09037, EC 2.3.1.-). Catalysed by lysocardiolipin and lysophospholipid acyltransferase: LCLAT1.
  1-Acylglycerophosphoinositol => 1-Phosphatidyl-D-myo-inositol. Acyl-CoA + 1-Acylglycerophosphoinositol <=> CoA + 1-Phosphatidyl-D-myo-inositol (R09034, EC 2.3.1.-). Catalysed by lysocardiolipin and lysophospholipid acyltransferase: LCLAT1; lysophosphatidic acid acyltransferase / lysophosphatidylinositol acyltransferase: AGPAT3, AGPAT4.
  1-Acyl-sn-glycero-3-phosphoserine => Phosphatidylserine. Acyl-CoA + 1-Acyl-sn-glycero-3-phosphoserine <=> CoA + Phosphatidylserine (R09035, EC 2.3.1.-). Catalysed by lysophospholipid acyltransferase 5: LPCAT3; lysophospholipid acyltransferase 1/2: MBOAT2, MBOAT1.
  1-Acyl-sn-glycero-3-phosphoglycerol => Phosphatidylglycerol. Acyl-CoA + 1-Acyl-sn-glycero-3-phosphoglycerol <=> CoA + Phosphatidylglycerol (R09036, EC 2.3.1.-). Catalysed by lysophosphatidylcholine acyltransferase / lyso-PAF acetyltransferase: LPCAT2, LPCAT1; lysocardiolipin and lysophospholipid acyltransferase: LCLAT1; lysophosphatidylglycerol acyltransferase 1: LPGAT1 (104489980).

Name of this pathway: Glycerophospholipid metabolism - Buceros rhinoceros silvestris (rhinoceros hornbill)
KEGG pathway brhi00564
Class: Metabolism > Lipid metabolism

Modules complete in this genome
  Phosphatidylcholine (PC) biosynthesis, choline => PC (M00090)
  Phosphatidylcholine (PC) biosynthesis, PE => PC (M00091)
  Phosphatidylethanolamine (PE) biosynthesis, ethanolamine => PE (M00092)
